Organism: Oryza sativa aus subgroup

Inferred computationally, by protein orthology, from the curated rice pathway; names of forms and residue numbers follow that pathway's proteins.

Steps (the source gives no order):

1. Allene-oxide cyclase
Inputs: 12,13(S)-epoxylinolenate
Outputs: 12-oxo-cis-10,15-phytodienoate
Location: cytosol
Catalyst: Homologues of allene oxide cyclase 4 (LOC_OS03G32314.1), allene-oxide cyclase activity (EC 5.3.99.6)
Where:
  12,13(S)-epoxylinolenate = (9Z,13S,15Z)-12,13-epoxyoctadeca-9,11,15-trienoic acid
  12-oxo-cis-10,15-phytodienoate = (15Z)-12-oxophyto-10,15-dienoic acid
  Homologues of allene oxide cyclase 4 (LOC_OS03G32314.1) = any of Os03t0438100-01, Os03t0438100-02

2. a phosphatidylcholine+H2O->a 1-acyl-2-lyso-glycerophosphocholine+linolenate
Inputs: PC + H2O
Outputs: 1-acylglycerophosphocholine + ALA
Location: cytosol
Catalyst: Os02t0831700-01, A2-type glycerophospholipase activity (EC 3.1.1.4)
Where:
  PC = 1,2-diacyl-sn-glycero-3-phosphocholine
  ALA = alpha-linolenic acid

Genes (3): Os02t0831700-01, Os03t0438100-01, Os03t0438100-02

These steps make up the pathway: Jasmonic acid biosynthesis
Plant Reactome R-OKA-1119332; GO: jasmonic acid biosynthetic process (GO:0009695)

Parent pathway: Hormone signaling, transport, and metabolism